A KEGG organism pathway
Organism: Aeromonas salmonicida subsp. salmonicida A449 (Prokaryotes > Bacteria > other Gammaproteobacteria > Aeromonas)
The steps and any description are KEGG's general ones. This genome's genes are matched to them by orthology.

Genes
- ASA_0610: glycosyl transferase, family 2 [K11936; EC 2.4.1.-]
- ASA_0614: glycosyl transferase, family 2 [K11936; EC 2.4.1.-]
- cysE (ASA_4198): serine acetyltransferase [K00640; EC 2.3.1.30]

Name of this pathway: Exopolysaccharide biosynthesis - Aeromonas salmonicida subsp. salmonicida A449
KEGG pathway asa00543
Class: Metabolism > Glycan biosynthesis and metabolism
